Lipid metabolism > lipid degradation > triacylglycerol lipase activities
Utricularia gibba, MapMan bin assignment (PLAZA 5.0)

Identifier: 5.7.1
Parent bin: Lipid metabolism > lipid degradation
Child terms with annotated genes: Lipid metabolism > lipid degradation > triacylglycerol lipase activities > monoacylglycerol lipase (5); Lipid metabolism > lipid degradation > triacylglycerol lipase activities > diacyl-/triacylglycerol lipase activities (4)

Lipid metabolism > lipid degradation > triacylglycerol lipase activities > monoacylglycerol lipase (5):
- unitig_0.g664
- unitig_26.g10173
- unitig_26.g9253
- unitig_27.g25188
- unitig_61.g26302

Lipid metabolism > lipid degradation > triacylglycerol lipase activities > diacyl-/triacylglycerol lipase activities (4):
unitig_747.g21503, unitig_0.g101, unitig_22.g5953, unitig_8.g4563
